# Photosynthesis > calvin cycle > ribulose-1,5-bisphosphat carboxylase/oxygenase (RuBisCo) activity > RuBisCo assembly > CPN60 chaperonin heterodimer > subunit alpha

Organism: Cucumis sativus
Source: MapMan bin assignment (MapMan store resource 536)

Genes assigned to this bin (2):
- csav3_1g046240
- csav3_6g014140

Identifier: 1.2.1.2.1.1
Parent bin: Photosynthesis > calvin cycle > ribulose-1,5-bisphosphat carboxylase/oxygenase (RuBisCo) activity > RuBisCo assembly > CPN60 chaperonin heterodimer
